One subsystem of MERGEMODELS (hanpo-GEM), a genome-scale metabolic model of Ogataea polymorpha: 59 reactions and 9 genes.

- 3-oxooctadecanoyl-CoA + CoA → acetyl-CoA + palmitoyl-CoA in the peroxisome. acetyl-CoA C-acyltransferase (palmitoyl-CoA) (EC 2.3.1.16), encoded by Hanpo2_16634 or Hanpo2_93183. Included by getModelFromHomology
- oxygen + palmitoyl-CoA → hexadec-2-enoyl-CoA + hydrogen peroxide in the peroxisome. acyl-CoA oxidase (hexadecanoyl-CoA) (EC 1.3.3.6), encoded by Hanpo2_15513. Included by getModelFromHomology
- 3-oxohexacosanoyl-CoA + CoA → acetyl-CoA + tetracosanoyl-CoA in the peroxisome. acetyl-CoA C-acyltransferase (tetracosanoyl-CoA) (EC 2.3.1.16), encoded by Hanpo2_16634 or Hanpo2_93183. Included by getModelFromHomology
- oxygen + tetracosanoyl-CoA → hydrogen peroxide + trans-tetracos-2-enoyl-CoA in the peroxisome. acyl-CoA oxidase (tetracosanoyl-CoA) (EC 1.3.3.6), encoded by Hanpo2_15513. Included by getModelFromHomology
- 3-oxopalmitoyl-CoA + CoA → acetyl-CoA + myristoyl-CoA in the peroxisome. acetyl-CoA C-acyltransferase (myristoyl-CoA) (EC 2.3.1.16), encoded by Hanpo2_16634 or Hanpo2_93183. Included by getModelFromHomology
- myristoyl-CoA + oxygen → hydrogen peroxide + trans-tetradec-2-enoyl-CoA in the peroxisome. acyl-CoA oxidase (tetradecanoyl-CoA) (EC 1.3.3.6), encoded by Hanpo2_15513. Included by getModelFromHomology
- 3-oxotetradecanoyl-CoA + CoA → acetyl-CoA + lauroyl-CoA in the peroxisome. acetyl-CoA C-acyltransferase (lauroyl-CoA) (EC 2.3.1.16), encoded by Hanpo2_16634 or Hanpo2_93183. Included by getModelFromHomology
- lauroyl-CoA + oxygen → hydrogen peroxide + trans-dodec-2-enoyl-CoA in the peroxisome. acyl-CoA oxidase (dodecanoyl-CoA) (EC 1.3.3.6), encoded by Hanpo2_15513. Included by getModelFromHomology
- 3-oxodecanoyl-CoA + CoA → acetyl-CoA + octanoyl-CoA in the peroxisome. acetyl-CoA C-acyltransferase (octanoyl-CoA) (EC 2.3.1.16), encoded by Hanpo2_16634 or Hanpo2_93183. Included by getModelFromHomology
- octanoyl-CoA + oxygen → hydrogen peroxide + trans-oct-2-enoyl-CoA in the peroxisome. acyl-CoA oxidase (octanoyl-CoA) (EC 1.3.3.6), encoded by Hanpo2_15513. Included by getModelFromHomology
- 3-oxolauroyl-CoA + CoA → acetyl-CoA + decanoyl-CoA in the peroxisome. acetyl-CoA C-acyltransferase (decanoyl-CoA) (EC 2.3.1.16), encoded by Hanpo2_16634 or Hanpo2_93183. Included by getModelFromHomology
- decanoyl-CoA + oxygen → hydrogen peroxide + trans-dec-2-enoyl-CoA in the peroxisome. acyl-CoA oxidase (decanoyl-CoA) (EC 1.3.3.6), encoded by Hanpo2_15513. Included by getModelFromHomology
- hexacosanoyl-CoA + oxygen → hydrogen peroxide + trans-hexacos-2-enoyl-CoA in the peroxisome. acyl-CoA oxidase (hexacosanoyl-CoA) (EC 1.3.3.6), encoded by Hanpo2_15513. Included by getModelFromHomology
- lauroyl-CoA + malonyl-CoA + H+ → CO2 + CoA + 3-oxotetradecanoyl-CoA in the endoplasmic reticulum membrane. elongase I (3-oxotetradecanoyl-CoA) (EC 2.3.1.199), encoded by Hanpo2_85337 or Hanpo2_87824. Included by getModelFromHomology
- H+ + 3-oxotetradecanoyl-CoA + NADPH → NADP(+) + (S)-3-hydroxytetradecanoyl-CoA in the endoplasmic reticulum membrane. B-ketoacyl-CoA reductase ((S)-3-hydroxytetradecanoyl-CoA) (EC 1.1.1.330), encoded by Hanpo2_15214. Included by getModelFromHomology
- (S)-3-hydroxytetradecanoyl-CoA ⇌ H2O + trans-tetradec-2-enoyl-CoA in the endoplasmic reticulum membrane. B-hydroxyacyl-CoA dehydratase (trans-tetradec-2-enoyl-CoA) (EC 4.2.1.134), encoded by Hanpo2_17379. Included by getModelFromHomology
- malonyl-CoA + H+ + myristoyl-CoA → CO2 + CoA + 3-oxopalmitoyl-CoA in the endoplasmic reticulum membrane. elongase I (3-oxopalmitoyl-CoA) (EC 2.3.1.199), encoded by Hanpo2_85337 or Hanpo2_87824. Included by getModelFromHomology
- H+ + 3-oxopalmitoyl-CoA + NADPH → NADP(+) + (S)-3-hydroxypalmitoyl-CoA in the endoplasmic reticulum membrane. B-ketoacyl-CoA reductase ((S)-3-hydroxypalmitoyl-CoA) (EC 1.1.1.330), encoded by Hanpo2_15214. Included by getModelFromHomology
- (S)-3-hydroxypalmitoyl-CoA ⇌ H2O + trans-hexadec-2-enoyl-CoA in the endoplasmic reticulum membrane. B-hydroxyacyl-CoA dehydratase (trans-hexadec-2-enoyl-CoA) (EC 4.2.1.134), encoded by Hanpo2_17379. Included by getModelFromHomology
- malonyl-CoA + H+ + palmitoyl-CoA → CO2 + CoA + 3-oxooctadecanoyl-CoA in the endoplasmic reticulum membrane. elongase II (3-oxooctadecanoyl-CoA) (EC 2.3.1.199), encoded by Hanpo2_85337 or Hanpo2_87824. Included by getModelFromHomology
- H+ + 3-oxooctadecanoyl-CoA + NADPH → NADP(+) + 3-hydroxyoctadecanoyl-CoA in the endoplasmic reticulum membrane. B-ketoacyl-CoA reductase (3-hydroxyoctadecanoyl-CoA) (EC 1.1.1.330), encoded by Hanpo2_15214. Included by getModelFromHomology
- 3-hydroxyoctadecanoyl-CoA ⇌ H2O + trans-octadec-2-enoyl-CoA in the endoplasmic reticulum membrane. B-hydroxyacyl-CoA dehydratase (trans-octadec-2-enoyl-CoA) (EC 4.2.1.134), encoded by Hanpo2_17379. Included by getModelFromHomology
- malonyl-CoA + H+ + stearoyl-CoA → CO2 + CoA + 3-oxoicosanoyl-CoA in the endoplasmic reticulum membrane. elongase II or III (3-oxoicosanoyl-CoA) (EC 2.3.1.199), encoded by Hanpo2_85337 or Hanpo2_87824 or Hanpo2_85337 or Hanpo2_87824. Included by getModelFromHomology
- H+ + 3-oxoicosanoyl-CoA + NADPH → NADP(+) + 3-hydroxyicosanoyl-CoA in the endoplasmic reticulum membrane. B-ketoacyl-CoA reductase (3-hydroxyicosanoyl-CoA) (EC 1.1.1.330), encoded by Hanpo2_15214. Included by getModelFromHomology
- 3-hydroxyicosanoyl-CoA ⇌ H2O + trans-icos-2-enoyl-CoA in the endoplasmic reticulum membrane. B-hydroxyacyl-CoA dehydratase (trans-icos-2-enoyl-CoA) (EC 4.2.1.134), encoded by Hanpo2_17379. Included by getModelFromHomology
- malonyl-CoA + H+ + icosanoyl-CoA → CO2 + CoA + 3-oxodocosanoyl-CoA in the endoplasmic reticulum membrane. elongase II or III (3-oxodocosanoyl-CoA) (EC 2.3.1.199), encoded by Hanpo2_85337 or Hanpo2_87824 or Hanpo2_85337 or Hanpo2_87824. Included by getModelFromHomology
- H+ + 3-oxodocosanoyl-CoA + NADPH → NADP(+) + 3-hydroxydocosanoyl-CoA in the endoplasmic reticulum membrane. B-ketoacyl-CoA reductase (3-hydroxydocosanoyl-CoA) (EC 1.1.1.330), encoded by Hanpo2_15214. Included by getModelFromHomology
- 3-hydroxydocosanoyl-CoA ⇌ H2O + trans-docos-2-enoyl-CoA in the endoplasmic reticulum membrane. B-hydroxyacyl-CoA dehydratase (trans-docos-2-enoyl-CoA) (EC 4.2.1.134), encoded by Hanpo2_17379. Included by getModelFromHomology
- malonyl-CoA + H+ + docosanoyl-CoA → CO2 + CoA + 3-oxotetracosanoyl-CoA in the endoplasmic reticulum membrane. elongase II or III (3-oxotetracosanoyl-CoA) (EC 2.3.1.199), encoded by Hanpo2_85337 or Hanpo2_87824 or Hanpo2_85337 or Hanpo2_87824. Included by getModelFromHomology
- H+ + 3-oxotetracosanoyl-CoA + NADPH → NADP(+) + 3-hydroxytetracosanoyl-CoA in the endoplasmic reticulum membrane. B-ketoacyl-CoA reductase (3-hydroxytetracosanoyl-CoA) (EC 1.1.1.330), encoded by Hanpo2_15214. Included by getModelFromHomology
- 3-hydroxytetracosanoyl-CoA ⇌ H2O + trans-tetracos-2-enoyl-CoA in the endoplasmic reticulum membrane. B-hydroxyacyl-CoA dehydratase (trans-tetracos-2-enoyl-CoA) (EC 4.2.1.134), encoded by Hanpo2_17379. Included by getModelFromHomology
- malonyl-CoA + H+ + tetracosanoyl-CoA → CO2 + CoA + 3-oxohexacosanoyl-CoA in the endoplasmic reticulum membrane. elongase III (3-oxohexacosanoyl-CoA) (EC 2.3.1.199), encoded by Hanpo2_85337 or Hanpo2_87824. Included by getModelFromHomology
- H+ + 3-oxohexacosanoyl-CoA + NADPH → NADP(+) + (S)-3-hydroxyhexacosanoyl-CoA in the endoplasmic reticulum membrane. B-ketoacyl-CoA reductase ((S)-3-hydroxyhexacosanoyl-CoA) (EC 1.1.1.330), encoded by Hanpo2_15214. Included by getModelFromHomology
- (S)-3-hydroxyhexacosanoyl-CoA ⇌ H2O + trans-hexacos-2-enoyl-CoA in the endoplasmic reticulum membrane. B-hydroxyacyl-CoA dehydratase (trans-hexacos-2-enoyl-CoA) (EC 4.2.1.134), encoded by Hanpo2_17379. Included by getModelFromHomology
- H+ + palmitoyl-CoA + oxygen + NADH → 2 H2O + palmitoleoyl-CoA(4-) + NAD in the endoplasmic reticulum membrane. palmitoyl-CoA desaturase (n-C16:0CoA -> n-C16:1CoA), ER membrane (EC 1.14.19.1), encoded by Hanpo2_15704 or Hanpo2_17196. Included by getModelFromHomology
- H+ + stearoyl-CoA + oxygen + NADH → 2 H2O + NAD + oleoyl-CoA in the endoplasmic reticulum membrane. stearoyl-CoA desaturase (n-C18:0CoA -> n-C18:1CoA), ER membrane (EC 1.14.19.1), encoded by Hanpo2_15704 or Hanpo2_17196. Included by getModelFromHomology
- oxygen + palmitoleoyl-CoA(4-) → hydrogen peroxide + trans-2,cis-9-hexadecadienoyl-CoA in the peroxisome. acyl-CoA oxidase (palmitoleoyl-CoA) (EC 1.3.3.6), encoded by Hanpo2_15513. Included by getModelFromHomology
- oleoyl-CoA + oxygen → hydrogen peroxide + trans-2,cis-9-octadecadienoyl-CoA in the peroxisome. acyl-CoA oxidase (oleoyl-CoA) (EC 1.3.3.6), encoded by Hanpo2_15513. Included by getModelFromHomology
- CoA + acetoacetyl-CoA → 2 acetyl-CoA in the peroxisome. acetyl-CoA C-acyltransferase (acetyl-CoA) (EC 2.3.1.16), encoded by Hanpo2_16634 or Hanpo2_93183. Included by getModelFromHomology
- CoA + 3-oxohexanoyl-CoA → acetyl-CoA + butanoyl-CoA in the peroxisome. acetyl-CoA C-acyltransferase (butanoyl-CoA) (EC 2.3.1.16), encoded by Hanpo2_16634 or Hanpo2_93183. Included by getModelFromHomology
- oxygen + butanoyl-CoA → hydrogen peroxide + but-2-enoyl-CoA in the peroxisome. acyl-CoA oxidase (butanoyl-CoA) (EC 1.3.3.6), encoded by Hanpo2_15513. Included by getModelFromHomology
- CoA + 3-oxooctanoyl-CoA → acetyl-CoA + hexanoyl-CoA in the peroxisome. acetyl-CoA C-acyltransferase (hexanoyl-CoA) (EC 2.3.1.16), encoded by Hanpo2_16634 or Hanpo2_93183. Included by getModelFromHomology
- oxygen + hexanoyl-CoA → hydrogen peroxide + trans-hex-2-enoyl-CoA in the peroxisome. acyl-CoA oxidase (hexanoyl-CoA) (EC 1.3.3.6), encoded by Hanpo2_15513. Included by getModelFromHomology
- CoA + 3-oxoicosanoyl-CoA → acetyl-CoA + stearoyl-CoA in the peroxisome. acetyl-CoA C-acyltransferase (stearoyl-CoA) (EC 2.3.1.16), encoded by Hanpo2_16634 or Hanpo2_93183. Included by getModelFromHomology
- oxygen + stearoyl-CoA → hydrogen peroxide + trans-octadec-2-enoyl-CoA in the peroxisome. acyl-CoA oxidase (octadecanoyl-CoA) (EC 1.3.3.6), encoded by Hanpo2_15513. Included by getModelFromHomology
- CoA + 3-oxodocosanoyl-CoA → acetyl-CoA + icosanoyl-CoA in the peroxisome. acetyl-CoA C-acyltransferase (icosanoyl-CoA) (EC 2.3.1.16), encoded by Hanpo2_16634 or Hanpo2_93183. Included by getModelFromHomology
- oxygen + icosanoyl-CoA → hydrogen peroxide + trans-icos-2-enoyl-CoA in the peroxisome. acyl-CoA oxidase (icosanoyl-CoA) (EC 1.3.3.6), encoded by Hanpo2_15513. Included by getModelFromHomology
- CoA + 3-oxotetracosanoyl-CoA → acetyl-CoA + docosanoyl-CoA in the peroxisome. acetyl-CoA C-acyltransferase (docosanoyl-CoA) (EC 2.3.1.16), encoded by Hanpo2_16634 or Hanpo2_93183. Included by getModelFromHomology
- oxygen + docosanoyl-CoA → hydrogen peroxide + trans-docos-2-enoyl-CoA in the peroxisome. acyl-CoA oxidase (docosanoyl-CoA) (EC 1.3.3.6), encoded by Hanpo2_15513. Included by getModelFromHomology
- CoA + 3-oxo-cis-hexadec-9-enoyl-CoA → acetyl-CoA + cis-tetradec-7-enoyl-CoA in the peroxisome. acetyl-CoA C-acyltransferase (cis-tetradec-7-enoyl-CoA) (EC 2.3.1.16), encoded by Hanpo2_16634 or Hanpo2_93183. Included by getModelFromHomology
- oxygen + cis-tetradec-7-enoyl-CoA → hydrogen peroxide + trans-2,cis-7-tetradecadienoyl-CoA in the peroxisome. acyl-CoA oxidase (cis-tetradec-7-enoyl-CoA) (EC 1.3.3.6), encoded by Hanpo2_15513. Included by getModelFromHomology
- CoA + 3-oxo-cis-tetradec-7-enoyl-CoA → acetyl-CoA + cis-dodec-5-enoyl-CoA in the peroxisome. acetyl-CoA C-acyltransferase (cis-dodec-5-enoyl-CoA) (EC 2.3.1.16), encoded by Hanpo2_16634 or Hanpo2_93183. Included by getModelFromHomology
- oxygen + cis-dodec-5-enoyl-CoA → hydrogen peroxide + trans-2,cis-5-dodecadienoyl-CoA in the peroxisome. acyl-CoA oxidase (cis-dodec-5-enoyl-CoA) (EC 1.3.3.6), encoded by Hanpo2_15513. Included by getModelFromHomology
- CoA + 3-oxo-cis-dodec-5-enoyl-CoA → acetyl-CoA + cis-dec-3-enoyl-CoA in the peroxisome. acetyl-CoA C-acyltransferase (cis-dec-3-enoyl-CoA) (EC 2.3.1.16), encoded by Hanpo2_16634 or Hanpo2_93183. Included by getModelFromHomology
- CoA + 3-oxo-cis-octadec-9-enoyl-CoA → acetyl-CoA + cis-hexadec-7-enoyl-CoA in the peroxisome. acetyl-CoA C-acyltransferase (cis-hexadec-7-enoyl-CoA) (EC 2.3.1.16), encoded by Hanpo2_16634 or Hanpo2_93183. Included by getModelFromHomology
- oxygen + cis-hexadec-7-enoyl-CoA → hydrogen peroxide + trans-2,cis-7-hexadecadienoyl-CoA in the peroxisome. acyl-CoA oxidase (cis-hexadec-7-enoyl-CoA) (EC 1.3.3.6), encoded by Hanpo2_15513. Included by getModelFromHomology
- CoA + 3-oxo-cis-hexadec-7-enoyl-CoA → acetyl-CoA + cis-tetradec-5-enoyl-CoA in the peroxisome. acetyl-CoA C-acyltransferase (cis-tetradec-5-enoyl-CoA) (EC 2.3.1.16), encoded by Hanpo2_16634 or Hanpo2_93183. Included by getModelFromHomology
- oxygen + cis-tetradec-5-enoyl-CoA → hydrogen peroxide + trans-2,cis-5-tetradecadienoyl-CoA in the peroxisome. acyl-CoA oxidase (cis-tetradec-5-enoyl-CoA) (EC 1.3.3.6), encoded by Hanpo2_15513. Included by getModelFromHomology
- CoA + 3-oxo-cis-tetradec-5-enoyl-CoA → acetyl-CoA + cis-dodec-3-enoyl-CoA in the peroxisome. acetyl-CoA C-acyltransferase (cis-dodec-3-enoyl-CoA) (EC 2.3.1.16), encoded by Hanpo2_16634 or Hanpo2_93183. Included by getModelFromHomology

Genes: Hanpo2_16634, Hanpo2_93183, Hanpo2_15513, Hanpo2_85337, Hanpo2_87824, Hanpo2_15214, Hanpo2_17379, Hanpo2_15704, Hanpo2_17196

Subsystem: Biosynthesis of unsaturated fatty acids